Pyridoxal 5'-phosphate biosynthesis in Streptomyces eurocidicus

Class: Cofactor biosynthesis. Proteins placed by automatic annotation (unreviewed entries).

Member: pyridoxal 5'-phosphate synthase (glutamine hydrolyzing) (EC 4.3.3.6). Genes: pdxS (AF335_31075, A0A2N8NN66)
  aldehydo-D-ribose 5-phosphate + D-glyceraldehyde 3-phosphate + L-glutamine = pyridoxal 5'-phosphate + L-glutamate + phosphate + 3 H2O + H(+) [RHEA:31507]
Member: pyridoxal 5'-phosphate synthase (glutamine hydrolyzing) (EC 4.3.3.6); glutaminase (EC 3.5.1.2). Genes: pdxT (AF335_31070, A0A2N8NN65)
  aldehydo-D-ribose 5-phosphate + D-glyceraldehyde 3-phosphate + L-glutamine = pyridoxal 5'-phosphate + L-glutamate + phosphate + 3 H2O + H(+) [RHEA:31507]
  L-glutamine + H2O = L-glutamate + NH4(+) [RHEA:15889]
